Organism: Rattus norvegicus (translated from human by orthology)
Modification: phosphorylation

Substrates and sites (the sources may list a subunit or partner of the modifying enzyme):
- Ptpn18: Tyr281 [HPRD, KEA, PhosphoSite; PMID 14679216]

Enzyme: Tec